Bile acid and bile salt metabolism

Organism: Canis familiaris
Source: Reactome R-CFA-194068; GO: bile acid metabolic process (GO:0008206)

Inferred computationally, by protein orthology, from the curated human pathway; names of forms and residue numbers follow that pathway's proteins.

Evidence (PubMed): 12663868, 11969205, 12543708, 14699511

Part of: Metabolism of steroids
Sub-pathways:
- Synthesis of bile acids and bile salts
- Recycling of bile acids and salts

Genes (sub-pathways included) (37): ABCC3, ACOT8, ACOX2, AKR1C3, ALB, Abcb11e, BAAT, CYP27A1, CYP39A1, CYP46A1, CYP7A1, CYP7B1, CYP8B1, HSD17B4, HSD3B7, LOC119874618, NCOA1, NCOA2, NR1H4, OSBP, OSBPL1A, OSBPL2, OSBPL3, OSBPL6, OSBPL7, OSBPL9, RXRA, SCP2, SLC10A1, SLC10A2, SLC27A2, SLC27A5, SLC51A, SLC51B, SLCO1A2, SLCO1B2, STARD5